Valine, leucine and isoleucine degradation - Gemmatimonas groenlandica
KEGG pathway ggr00280
Organism: Gemmatimonas groenlandica (Prokaryotes > Bacteria > Gemmatimonadota > Gemmatimonas)
The steps and any description are KEGG's general ones. This genome's genes are matched to them by orthology.
Only part of this genome's gene assignments is listed here.
Class: Metabolism > Amino acid metabolism

Propanoyl-CoA metabolism, propanoyl-CoA => succinyl-CoA (module M00741, partly present):
1) Propanoyl-CoA => (S)-Methylmalonyl-CoA. ATP + Propanoyl-CoA + HCO3- <=> ADP + Orthophosphate + (S)-Methylmalonyl-CoA (R01859, EC 6.4.1.3). Catalysed by propionyl-CoA carboxylase beta subunit: HKW67_05120.
2) (S)-Methylmalonyl-CoA <=> (R)-Methylmalonyl-CoA. (R)-Methylmalonyl-CoA <=> (S)-Methylmalonyl-CoA (R02765, EC 5.1.99.1). Catalysed by methylmalonyl-CoA/ethylmalonyl-CoA epimerase: mce (HKW67_08110).
3) (R)-Methylmalonyl-CoA <=> Succinyl-CoA (R00833, EC 5.4.99.2). Catalysed by methylmalonyl-CoA mutase, N-terminal domain: HKW67_05470, HKW67_07065; methylmalonyl-CoA mutase, C-terminal domain: HKW67_05485.

Further reactions:
* L-Leucine <=> 4-Methyl-2-oxopentanoate. L-Leucine + 2-Oxoglutarate <=> 4-Methyl-2-oxopentanoate + L-Glutamate (R01090, EC 2.6.1.42). Catalysed by branched-chain amino acid aminotransferase: HKW67_16790.
* 4-Methyl-2-oxopentanoate + Thiamin diphosphate => 3-Methyl-1-hydroxybutyl-ThPP. 4-Methyl-2-oxopentanoate + Thiamin diphosphate <=> 3-Methyl-1-hydroxybutyl-ThPP + CO2 (R07601, EC 1.2.4.4). Catalysed by 2-oxoisovalerate dehydrogenase E1 component: HKW67_09460, HKW67_21970.
* 3-Methyl-1-hydroxybutyl-ThPP + Enzyme N6-(lipoyl)lysine <=> [Dihydrolipoyllysine-residue (2-methylpropanoyl)transferase] S-(3-methylbutanoyl)dihydrolipoyllysine + Thiamin diphosphate (R07602, EC 1.2.4.4). Catalysed by 2-oxoisovalerate dehydrogenase E1 component: HKW67_09460, HKW67_21970.
* Enzyme N6-(dihydrolipoyl)lysine => Enzyme N6-(lipoyl)lysine. Enzyme N6-(dihydrolipoyl)lysine + NAD+ <=> Enzyme N6-(lipoyl)lysine + NADH + H+ (R07618, EC 1.8.1.4). Catalysed by dihydrolipoyl dehydrogenase: lpdA (HKW67_11210), lpdA (HKW67_12680).
* 3-Methyl-2-oxobutanoic acid + Thiamin diphosphate => 2-Methyl-1-hydroxypropyl-ThPP. 3-Methyl-2-oxobutanoic acid + Thiamin diphosphate <=> 2-Methyl-1-hydroxypropyl-ThPP + CO2 (R07599, EC 1.2.4.4). Catalysed by 2-oxoisovalerate dehydrogenase E1 component: HKW67_09460, HKW67_21970.
* 2-Methyl-1-hydroxypropyl-ThPP + Enzyme N6-(lipoyl)lysine <=> [Dihydrolipoyllysine-residue (2-methylpropanoyl)transferase] S-(2-methylpropanoyl)dihydrolipoyllysine + Thiamin diphosphate (R07600, EC 1.2.4.4). Catalysed by 2-oxoisovalerate dehydrogenase E1 component: HKW67_09460, HKW67_21970.
* (S)-3-Methyl-2-oxopentanoic acid + Thiamin diphosphate => 2-Methyl-1-hydroxybutyl-ThPP. (S)-3-Methyl-2-oxopentanoic acid + Thiamin diphosphate <=> 2-Methyl-1-hydroxybutyl-ThPP + CO2 (R07603, EC 1.2.4.4). Catalysed by 2-oxoisovalerate dehydrogenase E1 component: HKW67_09460, HKW67_21970.
* Enzyme N6-(lipoyl)lysine + 2-Methyl-1-hydroxybutyl-ThPP => [Dihydrolipoyllysine-residue (2-methylpropanoyl)transferase] S-(2-methylbutanoyl)dihydrolipoyllysine + Thiamin diphosphate. 2-Methyl-1-hydroxybutyl-ThPP + Enzyme N6-(lipoyl)lysine <=> [Dihydrolipoyllysine-residue (2-methylpropanoyl)transferase] S-(2-methylbutanoyl)dihydrolipoyllysine + Thiamin diphosphate (R07604, EC 1.2.4.4). Catalysed by 2-oxoisovalerate dehydrogenase E1 component: HKW67_09460, HKW67_21970.
* (S)-2-Methylbutanoyl-CoA => 2-Methylbut-2-enoyl-CoA. (S)-2-Methylbutanoyl-CoA + Acceptor <=> 2-Methylbut-2-enoyl-CoA + Reduced acceptor (R03172, EC 1.3.8.1). Catalysed by butyryl-CoA dehydrogenase: HKW67_05520, HKW67_07920, HKW67_12285.
* 2-Methylbut-2-enoyl-CoA => (2S,3S)-3-Hydroxy-2-methylbutanoyl-CoA. (2S,3S)-3-Hydroxy-2-methylbutanoyl-CoA <=> 2-Methylbut-2-enoyl-CoA + H2O (R04204, EC 4.2.1.17). Catalysed by 3-hydroxyacyl-CoA dehydrogenase / enoyl-CoA hydratase / 3-hydroxybutyryl-CoA epimerase: fadJ (HKW67_21650).
* (2S,3S)-3-Hydroxy-2-methylbutanoyl-CoA <=> 2-Methylacetoacetyl-CoA. (2S,3S)-3-Hydroxy-2-methylbutanoyl-CoA + NAD+ <=> 2-Methylacetoacetyl-CoA + NADH + H+ (R04203, EC 1.1.1.35). Catalysed by 3-hydroxyacyl-CoA dehydrogenase / enoyl-CoA hydratase / 3-hydroxybutyryl-CoA epimerase: fadJ.
* Acetyl-CoA <=> Acetoacetyl-CoA. 2 Acetyl-CoA <=> CoA + Acetoacetyl-CoA (R00238, EC 2.3.1.9). Catalysed by acetyl-CoA C-acetyltransferase: HKW67_07935.
* 2-Methylpropanoyl-CoA => 2-Methylprop-2-enoyl-CoA. 2-Methylpropanoyl-CoA + Acceptor <=> 2-Methylprop-2-enoyl-CoA + Reduced acceptor (R02661, EC 1.3.8.1). Catalysed by butyryl-CoA dehydrogenase: HKW67_05520, HKW67_07920, HKW67_12285.
* 2-Methylprop-2-enoyl-CoA => (S)-3-Hydroxyisobutyryl-CoA. 2-Methylprop-2-enoyl-CoA + H2O <=> (S)-3-Hydroxyisobutyryl-CoA (R04224, EC 4.2.1.17). Catalysed by 3-hydroxyacyl-CoA dehydrogenase / enoyl-CoA hydratase / 3-hydroxybutyryl-CoA epimerase: fadJ.
* 3-Methylcrotonyl-CoA <=> 3-Hydroxyisovaleryl-CoA. 3-Hydroxyisovaleryl-CoA <=> 3-Methylcrotonyl-CoA + H2O (R04137, EC 4.2.1.17). Catalysed by 3-hydroxyacyl-CoA dehydrogenase / enoyl-CoA hydratase / 3-hydroxybutyryl-CoA epimerase: fadJ.
* Acetoacetate => Acetoacetyl-CoA. ATP + Acetoacetate + CoA <=> AMP + Diphosphate + Acetoacetyl-CoA (R01357, EC 6.2.1.16). Catalysed by acetoacetyl-CoA synthetase: HKW67_03525.
* L-Valine <=> 3-Methyl-2-oxobutanoic acid. L-Valine + 2-Oxoglutarate <=> 3-Methyl-2-oxobutanoic acid + L-Glutamate (R01214, EC 2.6.1.42). Catalysed by branched-chain amino acid aminotransferase: HKW67_16790.
* L-Isoleucine <=> (S)-3-Methyl-2-oxopentanoic acid. L-Isoleucine + 2-Oxoglutarate <=> (S)-3-Methyl-2-oxopentanoic acid + L-Glutamate (R02199, EC 2.6.1.42). Catalysed by branched-chain amino acid aminotransferase: HKW67_16790.
